Organism: Fluviicola chungangensis. Proteins placed by automatic annotation (unreviewed entries).

Sub-pathway: 2-amino-4-hydroxy-6-hydroxymethyl-7,8-dihydropteridine diphosphate from 7,8-dihydroneopterin triphosphate
Step 3 of 4: dihydroneopterin aldolase (EC 4.1.2.25). Genes: folB (FO442_04135, A0A556N2E1)
  7,8-dihydroneopterin = 6-hydroxymethyl-7,8-dihydropterin + glycolaldehyde [RHEA:10540]

Sub-pathway: 5,6,7,8-tetrahydrofolate from 7,8-dihydrofolate
Step 1 of 1: dihydrofolate reductase (EC 1.5.1.3). Genes: FO442_17240 (A0A556MIV8)
  (6S)-5,6,7,8-tetrahydrofolate + NADP(+) = 7,8-dihydrofolate + NADPH + H(+) [RHEA:15009]

Not placed at a step:
Other members. Genes: folK (FO442_16400, A0A556MJV0)

Pathway: tetrahydrofolate biosynthesis (cofactor biosynthesis) in Fluviicola chungangensis.
